One subsystem of KBase model GCF_000769655.1, a genome-scale metabolic model of Thermococcus eurythermalis: 6 reactions.
The model file names no subsystems; reactions are grouped by the subsystem or pathway that their identifiers have in BiGG, VMH, KEGG or MetaCyc, so a group may be only a fragment of its pathway.

- Pyruvate + H+ + Fumarate → H2O + 3-Fumarylpyruvate in the cytosol. 3-fumarylpyruvate fumarylhydrolase (EC 3.7.1.-, 3.7.1.20, 3.7.1.5), no gene assigned.
- 3-Fumarylpyruvate → Maleylpyruvate in the cytosol. 3-Maleylpyruvate cis-trans-isomerase (EC 5.2.1.2, 5.2.1.4), no gene assigned.
- H+ + Maleylpyruvate → O2 + Gentisate in the cytosol. Gentisate:oxygen 1,2-oxidoreductase (decyclizing) (EC 1.13.11.4), no gene assigned.
- H+ + Fumarate + Acetoacetate → H2O + Fumarylacetoacetate in the cytosol. 4-fumarylacetoacetate fumarylhydrolase (EC 3.7.1.2), no gene assigned.
- Fumarylacetoacetate → 4-Maleylacetoacetate in the cytosol. 4-Maleylacetoacetate cis-trans-isomerase (EC 5.2.1.2), no gene assigned.
- H+ + 4-Maleylacetoacetate → O2 + Homogentisate in the cytosol. Homogentisate:oxygen 1,2-oxidoreductase (decyclizing) (EC 1.13.11.5), no gene assigned.

Subsystem: Tyrosine metabolism